Citric acid cycle in Aeromonas bestiarum
Subsystem of Aeromonas_bestiarum_S23_bc23_testmultiplegenomes (TheMEMOLab/SalmonMicrobialGenomeAtlas_SMGA), a genome-scale metabolic model of Aeromonas bestiarum. It holds 18 reactions and 22 genes.

1. aconitase (half-reaction A, Citrate hydro-lyase), EC 4.2.1.3
   Citrate <-> cis-Aconitate + H2O  (cytosol)
   Genes: Aeromonas_bestiarum_S23_bc23__testmultiplegenomes.RAST.CDS.4190

2. aconitase (half-reaction B, Isocitrate hydro-lyase), EC 4.2.1.3
   cis-Aconitate + H2O <-> Isocitrate  (cytosol)
   Genes: Aeromonas_bestiarum_S23_bc23__testmultiplegenomes.RAST.CDS.4190

3. Isocitrate lyase, EC 4.1.3.1
   Isocitrate -> glyoxylate + Succinate  (cytosol)
   Genes: Aeromonas_bestiarum_S23_bc23__testmultiplegenomes.RAST.CDS.711

4. succinate dehydrogenase, EC 1.3.5.1
   FAD + Succinate <-> FADH2 + Fumarate  (cytosol)
   Genes: Aeromonas_bestiarum_S23_bc23__testmultiplegenomes.RAST.CDS.1161 or Aeromonas_bestiarum_S23_bc23__testmultiplegenomes.RAST.CDS.1160 or Aeromonas_bestiarum_S23_bc23__testmultiplegenomes.RAST.CDS.317 or Aeromonas_bestiarum_S23_bc23__testmultiplegenomes.RAST.CDS.316

5. fumarate reductase
   Fumarate + Menaquinol 8 -> Menaquinone 8 + Succinate  (cytosol)
   Genes: Aeromonas_bestiarum_S23_bc23__testmultiplegenomes.RAST.CDS.1161 and Aeromonas_bestiarum_S23_bc23__testmultiplegenomes.RAST.CDS.1160 and Aeromonas_bestiarum_S23_bc23__testmultiplegenomes.RAST.CDS.316 and Aeromonas_bestiarum_S23_bc23__testmultiplegenomes.RAST.CDS.317

6. succinate dehydrogenase (irreversible)
   Ubiquinone-8 + Succinate -> Fumarate + Ubiquinol-8  (cytosol)
   Genes: Aeromonas_bestiarum_S23_bc23__testmultiplegenomes.RAST.CDS.319 or (Aeromonas_bestiarum_S23_bc23__testmultiplegenomes.RAST.CDS.1161 and Aeromonas_bestiarum_S23_bc23__testmultiplegenomes.RAST.CDS.1160 and Aeromonas_bestiarum_S23_bc23__testmultiplegenomes.RAST.CDS.316 and Aeromonas_bestiarum_S23_bc23__testmultiplegenomes.RAST.CDS.317) or Aeromonas_bestiarum_S23_bc23__testmultiplegenomes.RAST.CDS.1163 or Aeromonas_bestiarum_S23_bc23__testmultiplegenomes.RAST.CDS.1162 or Aeromonas_bestiarum_S23_bc23__testmultiplegenomes.RAST.CDS.318

7. fumarate reductase, EC 1.3.99.1
   2-Demethylmenaquinol 8 + Fumarate -> 2-Demethylmenaquinone 8 + Succinate  (cytosol)
   Genes: Aeromonas_bestiarum_S23_bc23__testmultiplegenomes.RAST.CDS.316 and Aeromonas_bestiarum_S23_bc23__testmultiplegenomes.RAST.CDS.1161 and Aeromonas_bestiarum_S23_bc23__testmultiplegenomes.RAST.CDS.1160 and Aeromonas_bestiarum_S23_bc23__testmultiplegenomes.RAST.CDS.317

8. succinyl-CoA synthetase (ADP-forming), EC 6.2.1.5
   ATP + CoA + Succinate <-> ADP + phosphate + Succinyl-CoA  (cytosol)
   Genes: Aeromonas_bestiarum_S23_bc23__testmultiplegenomes.RAST.CDS.1166 and Aeromonas_bestiarum_S23_bc23__testmultiplegenomes.RAST.CDS.1167

9. succinyl-CoA:enzyme N6-(dihydrolipoyl)lysine S-succinyltransferase, irreversible
   dihydrolipoamide + Succinyl-CoA -> S-Succinyldihydrolipoamide + CoA  (cytosol)
   Genes: Aeromonas_bestiarum_S23_bc23__testmultiplegenomes.RAST.CDS.1165

10. 3-Carboxy-1-hydroxypropyl-ThPP:lipoamide
   3-Carboxy-1-hydroxypropyl-ThPP + lipoamide <-> S-Succinyldihydrolipoamide + Thiamine diphosphate  (cytosol)
   Genes: Aeromonas_bestiarum_S23_bc23__testmultiplegenomes.RAST.CDS.1164

11. 2-oxoglutarate dehydrogenase
   2-Oxoglutarate + H+ + Thiamine diphosphate -> 3-Carboxy-1-hydroxypropyl-ThPP + CO2  (cytosol)
   Genes: Aeromonas_bestiarum_S23_bc23__testmultiplegenomes.RAST.CDS.1164

12. fumarate reductase
   Fumarate + Ubiquinol-8 -> Ubiquinone-8 + Succinate  (cytosol)

13. Fumarase, EC 4.2.1.2
   Fumarate + H2O <-> L-malate  (cytosol)
   Genes: Aeromonas_bestiarum_S23_bc23__testmultiplegenomes.RAST.CDS.239 or Aeromonas_bestiarum_S23_bc23__testmultiplegenomes.RAST.CDS.1238

14. Malate Dehydrogenase, EC 1.1.1.299, 1.1.1.37
   L-malate + NAD+ <-> H+ + NADH + Oxaloacetate  (cytosol)
   Genes: Aeromonas_bestiarum_S23_bc23__testmultiplegenomes.RAST.CDS.3068

15. Oxaloacetate synthase, reversible
   Citrate + CoA + H+ <-> Acetyl-CoA + H2O + Oxaloacetate  (cytosol)
   Genes: Aeromonas_bestiarum_S23_bc23__testmultiplegenomes.RAST.CDS.1158

16. phosphoenolpyruvate carboxykinase, EC 4.1.1.49
   ATP + Oxaloacetate -> ADP + CO2 + Phosphoenolpyruvate  (cytosol)
   Genes: Aeromonas_bestiarum_S23_bc23__testmultiplegenomes.RAST.CDS.3183

17. malic enzyme (NAD), EC 1.1.1.38, 1.1.1.39
   L-malate + NAD+ -> CO2 + NADH + Pyruvate  (cytosol)
   Genes: Aeromonas_bestiarum_S23_bc23__testmultiplegenomes.RAST.CDS.468 or Aeromonas_bestiarum_S23_bc23__testmultiplegenomes.RAST.CDS.2384 or Aeromonas_bestiarum_S23_bc23__testmultiplegenomes.RAST.CDS.2428

18. succinate dehyrdogenase
   FADH2 + Ubiquinone-8 <-> FAD + Ubiquinol-8  (cytosol)
   Genes: Aeromonas_bestiarum_S23_bc23__testmultiplegenomes.RAST.CDS.1160 or Aeromonas_bestiarum_S23_bc23__testmultiplegenomes.RAST.CDS.1161